Siroheme biosynthesis in Bradyrhizobium neotropicale

Class: Porphyrin-containing compound metabolism. Proteins placed by automatic annotation (unreviewed entries).

Sub-pathway: sirohydrochlorin from precorrin-2
Step 1 of 1: precorrin-2 dehydrogenase (EC 1.3.1.76). Genes: AXW67_39325 (A0A176ZGR8)
  precorrin-2 + NAD(+) = sirohydrochlorin + NADH + 2 H(+) [RHEA:15613]

Not placed at a step:
Other members. Genes: AXW67_37305 (A0A176ZFH8)
